Organism: Rattus norvegicus (translated from human by orthology)

Regulation collected from pathway and interaction resources:
1. Myc (Myc proto-oncogene protein) inhibits [this gene product] [SPIKE; PMID 17093053]
2. Prkaca inhibits [this gene product] [HPRD, PhosphoPoint, SIGNOR; PMID 9374536]
3. Prkca inhibits [this gene product] [HPRD, PhosphoPoint, SIGNOR; PMID 9374536]
4. A0A0G2JSI8 regulates transcription of [this gene product] [HTRIdb; PMID 20610535]
5. Foxp3 regulates transcription of [this gene product] [HTRIdb; PMID 20554955]
6. Binding partners, no direction known: Psme3 [HPRD, SPIKE; PMID 16189514, 16713569]

Target: Itpkb
Identifier: P42335
Protein name: Inositol-trisphosphate 3-kinase B